superpathway of phospholipid biosynthesis II (plants)

Organism: Solanum lycopersicum
Source: TomatoCyc table of 20230103 (computationally predicted pathway/genome database)

Reactions in order:
[CDP-diacylglycerol biosynthesis I]
1. glycerone phosphate + NAD(P)H + H+ => sn-glycerol 3-phosphate + NAD(P)+ (EC 1.1.1.94; GLYC3PDEHYDROGBIOSYN-RXN)
   no enzyme is linked to this step in the database
2. an acyl-CoA + sn-glycerol 3-phosphate => a 2-lysophosphatidate + coenzyme A (EC 2.3.1.15; RXN-1381)
   enzyme: acyl-CoA:sn-glycerol-3-phosphate 1-O-acyltransferase, encoded by Solyc02g055533.1, Solyc02g087500.3, Solyc04g005840.1, Solyc04g011600.5, Solyc05g053030.1, Solyc07g056320.4, Solyc08g076470.5, Solyc08g082340.3, Solyc09g014350.3, Solyc10g084900.1
3. an acyl-CoA + a 2-lysophosphatidate => a phosphatidate + coenzyme A (EC 2.3.1.51; RXN-1623)
   enzyme: acyl-CoA:1-acyl-sn-glycerol-3-phosphate 2-O-acyltransferase, encoded by Solyc01g109370.3, Solyc03g063880.3, Solyc04g079880.4, Solyc07g005580.4, Solyc07g032170.3, Solyc07g032180.3, Solyc08g060830.4, Solyc10g079110.2, Solyc11g065890.2
4. CTP + a phosphatidate + H+ => a CDP-diacylglycerol + diphosphate (EC 2.7.7.41; CDPDIGLYSYN-RXN)
   enzyme: CTP:phosphatidate cytidyltransferase, encoded by Solyc01g090940.3, Solyc02g081840.4, Solyc03g005410.4, Solyc07g064960.2, Solyc09g083330.3
[phosphatidylglycerol biosynthesis II (non-plastidic)]
5. a CDP-diacylglycerol + sn-glycerol 3-phosphate => CMP + a phosphatidylglycerophosphate + H+ (EC 2.7.8.5; PHOSPHAGLYPSYN-RXN)
   enzyme: phosphatidylglycerophosphate synthase, encoded by Solyc04g009580.3, Solyc04g049550.3
6. a phosphatidylglycerophosphate + H2O => a phosphatidylglycerol + phosphate (EC 3.1.3.27; PGPPHOSPHA-RXN)
   enzyme: phosphatidylglycerophosphatase, encoded by Solyc07g055980.3, Solyc12g011020.2
[CDP-diacylglycerol biosynthesis II]
7. an acyl-[acyl-carrier protein] + sn-glycerol 3-phosphate => a 2-lysophosphatidate + a soluble [acyl-carrier protein] (EC 2.3.1.15; RXN-10462)
   enzyme: acyl-acp:sn-glycerol-3-phosphate 1-O-acyltransferase, encoded by Solyc02g055533.1, Solyc02g087500.3, Solyc04g005840.1, Solyc04g011600.5, Solyc05g053030.1, Solyc07g056320.4, Solyc08g076470.5, Solyc08g082340.3, Solyc09g014350.3, Solyc10g084900.1
   follows step 1
8. a 2-lysophosphatidate + an acyl-[acyl-carrier protein] => a phosphatidate + a soluble [acyl-carrier protein] (EC 2.3.1.51; 1-ACYLGLYCEROL-3-P-ACYLTRANSFER-RXN)
   no enzyme is linked to this step in the database
[phosphatidylethanolamine biosynthesis II]
9. H+ + L-serine => ethanolamine + CO2 (EC 4.1.1; RXN-5641)
   no enzyme is linked to this step in the database
10. ethanolamine + ATP => H+ + O-phosphoethanolamine + ADP (EC 2.7.1.82; ETHANOLAMINE-KINASE-RXN)
   enzyme: ethanolamine kinase, encoded by Solyc02g069750.3, Solyc04g072020.3, Solyc08g066820.3
11. H+ + O-phosphoethanolamine + CTP => CDP-ethanolamine + diphosphate (EC 2.7.7.14; 2.7.7.14-RXN)
   enzyme: ethanolamine-phosphate cytidylyltransferase, encoded by Solyc05g046300.3, Solyc07g009490.3, Solyc10g074700.2
12. a 1,2-diacyl-sn-glycerol + CDP-ethanolamine => a phosphatidylethanolamine + CMP + H+ (EC 2.7.8.1; ETHANOLAMINEPHOSPHOTRANSFERASE-RXN)
   enzyme: 1,2-diacyl-sn-glycerol ethanolaminephosphotransferase, encoded by Solyc05g010440.2
[phosphatidylserine and phosphatidylethanolamine biosynthesis I]
13. a CDP-diacylglycerol + L-serine => CMP + a phosphatidylserine + H+ (EC 2.7.8.8; PHOSPHASERSYN-RXN)
   enzyme: phosphatidylserine synthase, encoded by Solyc04g007520.3, Solyc05g008580.3
14. a phosphatidylserine + H+ => a phosphatidylethanolamine + CO2 (EC 4.1.1.65; PHOSPHASERDECARB-RXN)
   enzyme: phosphatidylserine decarboxylase, encoded by Solyc01g104880.3, Solyc06g060780.4
[phosphatidylcholine biosynthesis I]
15. choline + ATP => H+ + phosphocholine + ADP (EC 2.7.1.32; CHOLINE-KINASE-RXN)
   enzyme: choline kinase, encoded by Solyc02g069750.3
16. H+ + phosphocholine + CTP => CDP-choline + diphosphate (EC 2.7.7.15; 2.7.7.15-RXN)
   enzyme: CTP:phosphocholine cytidylyltransferase, encoded by Solyc02g068430.4
17. a 1,2-diacyl-sn-glycerol + CDP-choline => a phosphatidylcholine + CMP + H+ (EC 2.7.8.2; RXN-5781)
   enzyme: diacylglycerol cholinephosphotransferase, encoded by Solyc03g116740.3, Solyc05g010440.2, Solyc06g068150.3
[phosphatidylcholine biosynthesis II]
18. S-adenosyl-L-methionine + O-phosphoethanolamine => H+ + S-adenosyl-L-homocysteine + N-methylethanolamine phosphate (EC 2.1.1.103; 2.1.1.103-RXN)
   enzyme: phosphoethanolamine N-methyltransferase, encoded by Solyc02g067890.3, Solyc03g118750.4, Solyc06g068950.4, Solyc10g079450.2, Solyc12g040790.2
19. S-adenosyl-L-methionine + N-methylethanolamine phosphate => H+ + N-dimethylethanolamine phosphate + S-adenosyl-L-homocysteine (EC 2.1.1.103; RXN-5642)
   no enzyme is linked to this step in the database
20. S-adenosyl-L-methionine + N-dimethylethanolamine phosphate => H+ + phosphocholine + S-adenosyl-L-homocysteine (EC 2.1.1.103; RXN-5643)
   no enzyme is linked to this step in the database
[phosphatidylcholine biosynthesis III]
21. H+ + N-methylethanolamine phosphate + CTP => CDP-N-methylethanolamine + diphosphate (EC 2.7.7.57; 2.7.7.57-RXN)
   no enzyme is linked to this step in the database
   follows step 18
22. CDP-N-methylethanolamine + a 1,2-diacyl-sn-glycerol => a phosphatidyl-N-methylethanolamine + CMP + H+ (EC 2.7.8; RXN4FS-1)
   no enzyme is linked to this step in the database
23. S-adenosyl-L-methionine + a phosphatidyl-N-methylethanolamine => a phosphatidyl-N-dimethylethanolamine + H+ + S-adenosyl-L-homocysteine (EC 2.1.1.71; 2.1.1.71-RXN)
   enzyme: phosphatidyl-N-methylethanolamine N-methyltransferase, encoded by Solyc06g068470.3, Solyc06g084030.3
24. S-adenosyl-L-methionine + a phosphatidyl-N-dimethylethanolamine => a phosphatidylcholine + S-adenosyl-L-homocysteine + H+ (EC 2.1.1.71; RXN4FS-2)
   no enzyme is linked to this step in the database
[phosphatidylcholine biosynthesis IV]
25. H+ + N-dimethylethanolamine phosphate + CTP => CDP-N-dimethylethanolamine + diphosphate (EC 2.7.7; RXN4FS-3)
   no enzyme is linked to this step in the database
   follows step 19
26. CDP-N-dimethylethanolamine + a 1,2-diacyl-sn-glycerol => a phosphatidyl-N-dimethylethanolamine + CMP + H+ (EC 2.7.8; RXN4FS-4)
   no enzyme is linked to this step in the database
27. a phosphatidylethanolamine + L-serine <=> a phosphatidylserine + ethanolamine (EC 2.7.8.29; RXN-1382)
   no enzyme is linked to this step in the database
28. a CDP-diacylglycerol + myo-inositol => a 1-phosphatidyl-1D-myo-inositol + CMP + H+ (EC 2.7.8.11; 2.7.8.11-RXN)
   no enzyme is linked to this step in the database

Genes (49): Solyc02g055533, Solyc02g087500, Solyc04g005840, Solyc04g011600, Solyc05g053030, Solyc07g056320, GPAT, Solyc08g082340, GPAT6, Solyc10g084900, Solyc01g109370, Solyc03g063880, Solyc04g079880, Solyc07g005580, Solyc07g032170, Solyc07g032180, Solyc08g060830, Solyc10g079110, Solyc11g065890, Solyc01g090940, Solyc02g081840, Solyc03g005410, Solyc07g064960, Solyc09g083330, Solyc04g009580, Solyc04g049550, Solyc07g055980, Solyc12g011020, Solyc02g069750, Solyc04g072020, Solyc08g066820, Solyc05g046300, Solyc07g009490, Solyc10g074700, Solyc05g010440, Solyc04g007520, Solyc05g008580, Solyc01g104880, Solyc06g060780, Solyc02g068430, Solyc03g116740, Solyc06g068150, Solyc02g067890, Solyc03g118750, Solyc06g068950, Solyc10g079450, Solyc12g040790, Solyc06g068470, Solyc06g084030

Identifier: PHOSLIPSYN2-PWY
Synonyms: phosphoglyceride biosynthesis
Pathway class: Phospholipid Biosynthesis
Evidence in the reference record: author statement

Summary (from the reference record of this pathway):
Phospholipids are the major structural components of biological membranes. Some phospholipids (i.e. phosphatidylinositol) also serve as important lipid-signaling molecules. In plants, phospholipids predominate extra-chloroplast membranes including the plasma membrane, mitochondria membrane, endoplasmic reticulum, and microsomal membrane, with phosphatidylcholine and phosphatidylethanolamine being the major constituents. On the other hand, glycolipids predominate chloroplast envolope and thylakoid membranes. Phosphatidylglycerol is the only phospholipid found in chloroplast thylakoids, and is critical for the structural and functional integrity of the thylakoid membranes. Phospholipids are mostly synthesized in the endoplasmic reticulum membrane. Once synthesized, they are transported to other phospholipid containing membranes. However, genetic and biochemical evidence has demonstrated that phosphatidylglycerol can be synthesized in the plastids[PMID 16774646]. In addition, mitochondria also contain enzymes for phospholipid synthesis, thus we cannot rule out the possibility that phospholipids can be synthesized there.
